Pathway: Nitrogen metabolism - Schlesneria sp. DSM 10557
KEGG pathway schl00910
Organism: Schlesneria sp. DSM 10557 (Prokaryotes > Bacteria > Planctomycetota > Schlesneria)
The steps and any description are KEGG's general ones. This genome's genes are matched to them by orthology.
Only part of this genome's gene assignments is listed here.
Class: Metabolism > Energy metabolism

## Assimilatory nitrate reduction, nitrate => ammonia (module M00531, partly present)
Step 1: Nitrate => Nitrite. Reaction R00791 or R00794 or R00796 or R00798.
Step 2: Nitrite => Ammonia. Ammonia + 3 NAD+ + 2 H2O <=> Nitrite + 3 NADH + 3 H+ (R00787, EC 1.7.1.4). Catalysed by nitrite reductase [NAD(P)H]: nirB (QJS52_04605). Alternatively: Ammonia + 3 NADP+ + 2 H2O <=> Nitrite + 3 NADPH + 3 H+ (R00789, EC 1.7.1.4). Catalysed by nitrite reductase [NAD(P)H]: nirB.

## Further reactions
  L-Glutamine => L-Glutamate. 2 L-Glutamate + 2 Oxidized ferredoxin <=> L-Glutamine + 2-Oxoglutarate + 2 Reduced ferredoxin + 2 H+ (R00021, EC 1.4.7.1). Catalysed by glutamate synthase (ferredoxin): gltB (QJS52_03575).
